L-tryptophan biosynthesis in Clostridium neonatale

Class: Amino-acid biosynthesis. Proteins placed by automatic annotation (unreviewed entries).

Sub-pathway: L-tryptophan from chorismate
Step 2 of 5: anthranilate phosphoribosyltransferase (EC 2.4.2.18). Genes: trpD (CQ394_04555, A0A2A7MHF4)
  N-(5-phospho-beta-D-ribosyl)anthranilate + diphosphate = 5-phospho-alpha-D-ribose 1-diphosphate + anthranilate [RHEA:11768]
Step 3 of 5: phosphoribosylanthranilate isomerase (EC 5.3.1.24). Genes: trpF (CQ394_04565, A0A2A7MGQ4)
  N-(5-phospho-beta-D-ribosyl)anthranilate = 1-(2-carboxyphenylamino)-1-deoxy-D-ribulose 5-phosphate [RHEA:21540]
Step 4 of 5: indole-3-glycerol-phosphate synthase (EC 4.1.1.48). Genes: CQ394_04560 (A0A2A7MI61)
  1-(2-carboxyphenylamino)-1-deoxy-D-ribulose 5-phosphate + H(+) = (1S,2R)-1-C-(indol-3-yl)glycerol 3-phosphate + CO2 + H2O [RHEA:23476]
Step 5 of 5: tryptophan synthase (EC 4.2.1.20). Genes: trpB (CQ394_05470, A0A2A7MHI1), trpB (CQ394_04570, A0A2A7MHQ9), trpA (CQ394_06195, A0A2A7MI08), trpB (CQ394_06200, A0A2A7MIF9), trpA (CQ394_04575, A0A2A7MM49)
  (1S,2R)-1-C-(indol-3-yl)glycerol 3-phosphate + L-serine = D-glyceraldehyde 3-phosphate + L-tryptophan + H2O [RHEA:10532]
